# Amino acid metabolism > biosynthesis > shikimate family > tryptophan > anthranilate synthase heterodimer

Organism: Brachypodium distachyon
Source: MapMan bin assignment (PLAZA 5.0)

Amino acid metabolism > biosynthesis > shikimate family > tryptophan > anthranilate synthase heterodimer > subunit alpha (2):
- LOC100821241 (anthranilate synthase alpha subunit 2, chloroplastic)
- LOC100832810 (anthranilate synthase alpha subunit 1, chloroplastic)

Amino acid metabolism > biosynthesis > shikimate family > tryptophan > anthranilate synthase heterodimer > subunit beta (1):
LOC100825988

Identifier: 4.1.5.3.1
Parent bin: Amino acid metabolism > biosynthesis > shikimate family > tryptophan
Child terms with annotated genes: Amino acid metabolism > biosynthesis > shikimate family > tryptophan > anthranilate synthase heterodimer > subunit alpha (2); Amino acid metabolism > biosynthesis > shikimate family > tryptophan > anthranilate synthase heterodimer > subunit beta (1)
